DUMP biosynthesis in Luteimonas salinisoli

Class: Pyrimidine metabolism. Proteins placed by automatic annotation (unreviewed entries).

Sub-pathway: dUMP from dCTP (dUTP route)
Step 1 of 2: dCTP deaminase (EC 3.5.4.13). Genes: dcd (H0E84_05850, A0A853J9Q4)
  dCTP + H2O + H(+) = dUTP + NH4(+) [RHEA:22680]
Step 2 of 2: dUTP diphosphatase (EC 3.6.1.23). Genes: dut (H0E84_10745, A0A853JDQ4)
  dUTP + H2O = dUMP + diphosphate + H(+) [RHEA:10248]
